Pentose phosphate pathway in Botrytis tulipae

Class: Carbohydrate degradation. Proteins placed by automatic annotation (unreviewed entries).

Sub-pathway: D-ribose 5-phosphate from D-ribulose 5-phosphate (non-oxidative stage)
Step 1 of 1: ribose-5-phosphate isomerase (EC 5.3.1.6). Genes: BTUL_0130g00160 (A0A4Z1EHB6)
  aldehydo-D-ribose 5-phosphate = D-ribulose 5-phosphate [RHEA:14657]

Sub-pathway: D-glyceraldehyde 3-phosphate and beta-D-fructose 6-phosphate from D-ribose 5-phosphate and D-xylulose 5-phosphate (non-oxidative stage)
Step 2 of 3: transaldolase (EC 2.2.1.2). Genes: BTUL_0047g00700 (A0A4Z1EVD9), BTUL_0016g00280 (A0A4Z1EZ65)
  D-sedoheptulose 7-phosphate + D-glyceraldehyde 3-phosphate = D-erythrose 4-phosphate + beta-D-fructose 6-phosphate [RHEA:17053]

Sub-pathway: D-ribulose 5-phosphate from D-glucose 6-phosphate (oxidative stage)
Step 1 of 3: glucose-6-phosphate dehydrogenase (NADP(+)) (EC 1.1.1.49); glucose-6-phosphate dehydrogenase [NAD(P)(+)] (EC 1.1.1.363). Genes: BTUL_0061g00240 (A0A4Z1EYM0)
  D-glucose 6-phosphate + NADP(+) = 6-phospho-D-glucono-1,5-lactone + NADPH + H(+) [RHEA:15841]
Step 2 of 3: 6-phosphogluconolactonase (EC 3.1.1.31). Genes: BTUL_0018g00020 (A0A4Z1F1M4)
  6-phospho-D-glucono-1,5-lactone + H2O = 6-phospho-D-gluconate + H(+) [RHEA:12556]
Step 3 of 3: phosphogluconate dehydrogenase (NADP(+)-dependent, decarboxylating) (EC 1.1.1.44). Genes: BTUL_0243g00170 (A0A4Z1E728), BTUL_0013g00010 (A0A4Z1F2Y9)
  6-phospho-D-gluconate + NADP(+) = D-ribulose 5-phosphate + CO2 + NADPH [RHEA:10116]

Sub-pathway: D-xylulose 5-phosphate from D-ribulose 5-phosphate (non-oxidative stage)
Step 1 of 1: ribulose-phosphate 3-epimerase (EC 5.1.3.1). Genes: BTUL_0082g00590 (A0A4Z1EQY6)
  D-ribulose 5-phosphate = D-xylulose 5-phosphate [RHEA:13677]
